MapMan bin: Vesicle trafficking > post-Golgi trafficking > vesicle tethering > TRAPP-III-complex-specific components
Species: Cenchrus purpureus
Database: MapMan bin assignment (PLAZA 5.0)
Identifier: 22.3.4.7
Parent bin: Vesicle trafficking > post-Golgi trafficking > vesicle tethering
Child terms with annotated genes: Vesicle trafficking > post-Golgi trafficking > vesicle tethering > TRAPP-III-complex-specific components > component TRAPPC8/TRS85 (2); Vesicle trafficking > post-Golgi trafficking > vesicle tethering > TRAPP-III-complex-specific components > component TRAPPC11 (2); Vesicle trafficking > post-Golgi trafficking > vesicle tethering > TRAPP-III-complex-specific components > component TRAPPC12 (2)

Vesicle trafficking > post-Golgi trafficking > vesicle tethering > TRAPP-III-complex-specific components > component TRAPPC8/TRS85 (2):
- GWHGAORA019935
- GWHGAORA050668

Vesicle trafficking > post-Golgi trafficking > vesicle tethering > TRAPP-III-complex-specific components > component TRAPPC11 (2):
- GWHGAORA025022
- GWHGAORA060474

Vesicle trafficking > post-Golgi trafficking > vesicle tethering > TRAPP-III-complex-specific components > component TRAPPC12 (2):
GWHGAORA023946, GWHGAORA059383
